Glycerolipid metabolism - Bacillus mobilis
KEGG pathway bmob00561
Organism: Bacillus mobilis (Prokaryotes > Bacteria > Bacilli > Bacillus)
Projected from a reference pathway through KEGG orthologs, so not all of it need apply to this organism.
Class: Metabolism > Lipid metabolism

Acylglycerol degradation (module M00098, partly present):
1) Triacylglycerol => 1,2-Diacyl-sn-glycerol. Triacylglycerol + H2O <=> 1,2-Diacyl-sn-glycerol + Fatty acid (R02250, EC 3.1.1.3). Catalysed by triacylglycerol lipase: MLA2C4_13870, MLA2C4_25300.
2) 1,2-Diacyl-sn-glycerol => 1-Acylglycerol. 1,2-Diacyl-sn-glycerol + H2O <=> 1-Acylglycerol + Fatty acid (R02687, EC 3.1.1.3). Catalysed by triacylglycerol lipase: MLA2C4_13870, MLA2C4_25300.
3) 1-Acylglycerol => Glycerol. Reaction R01351. No gene is listed for this step.

Further reactions:
* 1-Acyl-sn-glycerol 3-phosphate => Phosphatidate. Phosphatidate + CoA <=> 1-Acyl-sn-glycerol 3-phosphate + Acyl-CoA (R02241, EC 2.3.1.51). Catalysed by 1-acyl-sn-glycerol-3-phosphate acyltransferase: MLA2C4_01190, MLA2C4_11215.
* Glycerol => sn-Glycerol 3-phosphate. ATP + Glycerol <=> ADP + sn-Glycerol 3-phosphate (R00847, EC 2.7.1.30). Catalysed by glycerol kinase: glpK (MLA2C4_05510).
* Acyl phosphate + sn-Glycerol 3-phosphate => 1-Acyl-sn-glycerol 3-phosphate. Acyl phosphate + sn-Glycerol 3-phosphate <=> 1-Acyl-sn-glycerol 3-phosphate + Orthophosphate (R12241, EC 2.3.1.275). Catalysed by acyl phosphate:glycerol-3-phosphate acyltransferase: plsY (MLA2C4_16725), MLA2C4_18715.
* 1,2-Diacyl-sn-glycerol => Phosphatidate. ATP + 1,2-Diacyl-sn-glycerol <=> ADP + Phosphatidate (R02240, EC 2.7.1.107). Catalysed by diacylglycerol kinase (ATP): MLA2C4_01920.
* 1,2-Diacyl-sn-glycerol => 3-D-Glucosyl-1,2-diacylglycerol. UDP-glucose + 1,2-Diacyl-sn-glycerol <=> UDP + 3-D-Glucosyl-1,2-diacylglycerol (R02689, EC 2.4.1.315). Catalysed by processive 1,2-diacylglycerol beta-glucosyltransferase: MLA2C4_02655.
* 3-D-Glucosyl-1,2-diacylglycerol => Diglucosyldiacylglycerol. 3-D-Glucosyl-1,2-diacylglycerol + UDP-glucose <=> Diglucosyldiacylglycerol + UDP (R04377, EC 2.4.1.315). Catalysed by processive 1,2-diacylglycerol beta-glucosyltransferase: MLA2C4_02655.
* Diglucosyldiacylglycerol => Glycerophosphoglycoglycerolipid. Phosphatidylglycerol + Diglucosyldiacylglycerol <=> 1,2-Diacyl-sn-glycerol + Glycerophosphoglycoglycerolipid (R05081, EC 2.7.8.20). Catalysed by lipoteichoic acid synthase: MLA2C4_07490, MLA2C4_15530, MLA2C4_19675, MLA2C4_27060.
* alpha-Kojibiosyldiacylglycerol => Glycerophosphoglycoglycerolipid. Phosphatidylglycerol + alpha-Kojibiosyldiacylglycerol <=> 1,2-Diacyl-sn-glycerol + Glycerophosphoglycoglycerolipid (R10849, EC 2.7.8.20). Catalysed by lipoteichoic acid synthase: MLA2C4_07490, MLA2C4_15530, MLA2C4_19675, MLA2C4_27060.
* Glycerone => Glycerone phosphate. Phosphoenolpyruvate + Glycerone <=> Pyruvate + Glycerone phosphate (R01012, EC 2.7.1.121). Catalysed by phosphoenolpyruvate---glycerone phosphotransferase subunit DhaL: MLA2C4_05200.
* D-Glyceraldehyde <=> D-Glycerate. D-Glyceraldehyde + NAD+ + H2O <=> D-Glycerate + NADH + H+ (R01752, EC 1.2.1.3). Catalysed by aldehyde dehydrogenase (NAD+): MLA2C4_06835, MLA2C4_14975, MLA2C4_18450.
* D-Glycerate => 2-Phospho-D-glycerate. D-Glycerate + ATP <=> 2-Phospho-D-glycerate + ADP (R08572, EC 2.7.1.165). Catalysed by glycerate 2-kinase: MLA2C4_00945.
* Acyl-[acyl-carrier protein] => Acyl phosphate. Acyl-[acyl-carrier protein] + Orthophosphate <=> Acyl phosphate + Acyl-carrier protein (R12240, EC 2.3.1.274). Catalysed by phosphate acyltransferase: MLA2C4_20135.
